MapMan bin: Nucleotide metabolism > purines > extracellular ATP > apyrase (APY)
Species: Solanum lycopersicum
Database: MapMan bin assignment (MapMan store resource 539)
Identifier: 6.1.6.2
Parent bin: Nucleotide metabolism > purines > extracellular ATP

Genes assigned to this bin (1):
- LOC101268182 (probable apyrase 6)
